Aminobenzoate degradation - Acinetobacter chenhuanii
KEGG pathway achu00627
Organism: Acinetobacter chenhuanii (Prokaryotes > Bacteria > other Gammaproteobacteria > Acinetobacter)
Derived from the reference map by orthology, which does not show that the pathway is active here.
Only part of this genome's gene assignments is listed here.
Class: Metabolism > Xenobiotics biodegradation and metabolism

Reactions
Anthranilate => Catechol. Anthranilate + Oxygen + NADH + H+ <=> Catechol + Ammonia + CO2 + NAD+ (R00823, EC 1.14.12.1). Catalysed by anthranilate 1,2-dioxygenase (deaminating, decarboxylating) large subunit: antA (ABLB96_11790).
Anthranilate => Catechol. Anthranilate + Oxygen + NADPH + H+ <=> Catechol + Ammonia + CO2 + NADP+ (R00825, EC 1.14.12.1). Catalysed by anthranilate 1,2-dioxygenase (deaminating, decarboxylating) large subunit: antA.
